# One carbon pool by folate - Limnobaculum parvum
KEGG pathway lpv00670
Organism: Limnobaculum parvum (Prokaryotes > Bacteria > Enterobacteria > Limnobaculum)
Projected from a reference pathway through KEGG orthologs, so not all of it need apply to this organism.
Class: Metabolism > Metabolism of cofactors and vitamins

## C1-unit interconversion, prokaryotes (module M00140, complete in this genome)
(1) Tetrahydrofolate <=> 5,10-Methylenetetrahydrofolate. 5,10-Methylenetetrahydrofolate + Glycine + H2O <=> Tetrahydrofolate + L-Serine (R00945, EC 2.1.2.1). Catalysed by glycine hydroxymethyltransferase: HYN51_13850.
(2) 5,10-Methylenetetrahydrofolate <=> 5,10-Methenyltetrahydrofolate. 5,10-Methylenetetrahydrofolate + NADP+ <=> 5,10-Methenyltetrahydrofolate + NADPH (R01220, EC 1.5.1.5). Catalysed by methylenetetrahydrofolate dehydrogenase (NADP+) / methenyltetrahydrofolate cyclohydrolase: HYN51_03685.
(3) 5,10-Methenyltetrahydrofolate <=> 10-Formyltetrahydrofolate. 5,10-Methenyltetrahydrofolate + H2O <=> 10-Formyltetrahydrofolate + H+ (R01655, EC 3.5.4.9). Catalysed by methylenetetrahydrofolate dehydrogenase (NADP+) / methenyltetrahydrofolate cyclohydrolase: HYN51_03685.
(4) 10-Formyltetrahydrofolate <=> Tetrahydrofolate. Tetrahydrofolate + Formate + ATP <=> ADP + Orthophosphate + 10-Formyltetrahydrofolate (R00943, EC 6.3.4.3). Catalysed by formate--tetrahydrofolate ligase: HYN51_01725.

## Further reactions
5-Methyltetrahydrofolate <=> Tetrahydrofolate. 5-Methyltetrahydrofolate + L-Homocysteine <=> Tetrahydrofolate + L-Methionine (R00946, EC 2.1.1.13). Catalysed by 5-methyltetrahydrofolate--homocysteine methyltransferase: HYN51_07895.
Tetrahydrofolate <=> 5,10-Methylenetetrahydrofolate. [Protein]-S8-aminomethyldihydrolipoyllysine + Tetrahydrofolate <=> Dihydrolipoylprotein + 5,10-Methylenetetrahydrofolate + Ammonia (R04125, EC 2.1.2.10). Catalysed by glycine cleavage system T protein (aminomethyltransferase): gcvT (HYN51_12900).
5,10-Methylenetetrahydrofolate <=> Dihydrofolate. dUMP + 5,10-Methylenetetrahydrofolate <=> Dihydrofolate + dTMP (R02101, EC 2.1.1.45). Catalysed by thymidylate synthase: HYN51_13390.
Dihydrofolate <=> Tetrahydrofolate. Tetrahydrofolate + NAD+ <=> Dihydrofolate + NADH + H+ (R00936, EC 1.5.1.3). Catalysed by dihydrofolate reductase: HYN51_05825.
Dihydrofolate <=> Tetrahydrofolate. Tetrahydrofolate + NADP+ <=> Dihydrofolate + NADPH + H+ (R00939, EC 1.5.1.3). Catalysed by dihydrofolate reductase: HYN51_05825.
5,10-Methylenetetrahydrofolate => 5-Methyltetrahydrofolate. 5-Methyltetrahydrofolate + NAD+ <=> 5,10-Methylenetetrahydrofolate + NADH + H+ (R07168, EC 1.5.1.54). Catalysed by methylenetetrahydrofolate reductase (NADH): metF (HYN51_10985).
5,10-Methenyltetrahydrofolate => Folinic acid. Folinic acid <=> 5,10-Methenyltetrahydrofolate + H2O (R02300, EC 2.1.2.10). Catalysed by glycine cleavage system T protein (aminomethyltransferase): gcvT.
Folinic acid => 5,10-Methenyltetrahydrofolate. ATP + Folinic acid + H+ <=> ADP + Orthophosphate + 5,10-Methenyltetrahydrofolate (R02301, EC 6.3.3.2). Catalysed by 5-formyltetrahydrofolate cyclo-ligase: HYN51_12860.
5,10-Methenyltetrahydrofolate => Tetrahydrofolate. 5'-Phosphoribosylglycinamide + 5,10-Methenyltetrahydrofolate + H2O <=> 5'-Phosphoribosyl-N-formylglycinamide + Tetrahydrofolate (R04326, EC 2.1.2.2). Catalysed by phosphoribosylglycinamide formyltransferase 1: HYN51_14210.
10-Formyltetrahydrofolate => Tetrahydrofolate. 10-Formyltetrahydrofolate + H2O <=> Formate + Tetrahydrofolate (R00944, EC 3.5.1.10). Catalysed by formyltetrahydrofolate deformylase: purU (HYN51_00180).
10-Formyltetrahydrofolate => Tetrahydrofolate. L-Methionyl-tRNA + 10-Formyltetrahydrofolate <=> Tetrahydrofolate + N-Formylmethionyl-tRNA (R03940, EC 2.1.2.9). Catalysed by methionyl-tRNA formyltransferase: HYN51_07975.
10-Formyltetrahydrofolate <=> Tetrahydrofolate. 10-Formyltetrahydrofolate + 5'-Phosphoribosylglycinamide <=> Tetrahydrofolate + 5'-Phosphoribosyl-N-formylglycinamide (R04325, EC 2.1.2.2). Catalysed by phosphoribosylglycinamide formyltransferase 1: HYN51_14210.
10-Formyltetrahydrofolate <=> Tetrahydrofolate. 10-Formyltetrahydrofolate + 1-(5'-Phosphoribosyl)-5-amino-4-imidazolecarboxamide <=> Tetrahydrofolate + 1-(5'-Phosphoribosyl)-5-formamido-4-imidazolecarboxamide (R04560, EC 2.1.2.3). Catalysed by phosphoribosylaminoimidazolecarboxamide formyltransferase / IMP cyclohydrolase: purH (HYN51_11515).
Folate => Tetrahydrofolate. Tetrahydrofolate + 2 NAD+ <=> Folate + 2 NADH + 2 H+ (R00937, EC 1.5.1.3). Catalysed by dihydrofolate reductase: HYN51_05825.
Folate => Tetrahydrofolate. Tetrahydrofolate + 2 NADP+ <=> Folate + 2 NADPH + 2 H+ (R00940, EC 1.5.1.3). Catalysed by dihydrofolate reductase: HYN51_05825.
Folate <=> Dihydrofolate. Dihydrofolate + NAD+ <=> Folate + NADH + H+ (R02235, EC 1.5.1.3). Catalysed by dihydrofolate reductase: HYN51_05825.
Folate <=> Dihydrofolate. Dihydrofolate + NADP+ <=> Folate + NADPH + H+ (R02236, EC 1.5.1.3). Catalysed by dihydrofolate reductase: HYN51_05825.

## Modules complete in this genome
Tetrahydrofolate biosynthesis, GTP => THF (M00126)
C1-unit interconversion, prokaryotes (M00140)
Glycine cleavage system (M00621)
